LOC106301585 targets
Brassica oleracea, PlantRegMap

Product: basic leucine zipper 63
Method: promoter motif matches that lie in conserved elements or pass the FunTFBS conservation filter

Targets with a functional binding site (FunTFBS) (195):
LOC106292615 LOC106292625 LOC106292832 LOC106293019 LOC106293132 LOC106293965 LOC106294117 LOC106294196 LOC106294197 LOC106294234 LOC106294522 LOC106294595 LOC106294800 LOC106295015 LOC106295092 LOC106295726 LOC106295828 LOC106295890 LOC106296200 LOC106296388 LOC106296407 LOC106296741 LOC106297131 LOC106297504 LOC106297984
LOC106298436 LOC106298626 LOC106298937 LOC106299175 LOC106299502 LOC106299595 LOC106299645 LOC106300635 LOC106300672 LOC106300674 LOC106300810 LOC106301149 LOC106301204 LOC106301217 LOC106301530 LOC106301681 LOC106302105 LOC106302117 LOC106302120 LOC106302163 LOC106302274 LOC106303622 LOC106303806 LOC106303822 LOC106303850
LOC106304329 LOC106304524 LOC106304734 LOC106304918 LOC106304934 LOC106305452 LOC106305487 LOC106305833 LOC106306218 LOC106306514 LOC106306782 LOC106307088 LOC106307246 LOC106307355 LOC106307592 LOC106307940 LOC106307968 LOC106308152 LOC106308315 LOC106309119 LOC106309221 LOC106309917 LOC106310316 LOC106310413 LOC106310473
LOC106310518 LOC106310536 LOC106310616 LOC106310700 LOC106310705 LOC106310770 LOC106311363 LOC106311564 LOC106311735 LOC106311767 LOC106311912 LOC106312186 LOC106312362 LOC106312428 LOC106312445 LOC106312528 LOC106312920 LOC106313004 LOC106313102 LOC106313125 LOC106313350 LOC106313448 LOC106313540 LOC106313863 LOC106314083
LOC106314248 LOC106314476 LOC106314503 LOC106314556 LOC106316203 LOC106316451 LOC106316452 LOC106316723 LOC106316901 LOC106317013 LOC106317388 LOC106317587 LOC106317842 LOC106318013 LOC106318016 LOC106318289 LOC106318293 LOC106318401 LOC106318428 LOC106319130 LOC106319141 LOC106319387 LOC106319487 LOC106319488 LOC106319513
LOC106319650 LOC106320125 LOC106320541 LOC106321110 LOC106322230 LOC106322859 LOC106323081 LOC106324010 LOC106324492 LOC106324554 LOC106324614 LOC106324985 LOC106325010 LOC106325094 LOC106325799 LOC106326119 LOC106326210 LOC106326442 LOC106326814 LOC106327078 LOC106327415 LOC106327505 LOC106327731 LOC106327787 LOC106328001
LOC106328437 LOC106328936 LOC106329049 LOC106329377 LOC106331614 LOC106331724 LOC106331813 LOC106332218 LOC106332681 LOC106334520 LOC106334950 LOC106335216 LOC106335503 LOC106335928 LOC106336017 LOC106336028 LOC106336031 LOC106336334 LOC106336421 LOC106336452 LOC106336551 LOC106336632 LOC106336943 LOC106337042 LOC106339311
LOC106339685 LOC106339687 LOC106340065 LOC106340332 LOC106340390 LOC106341323 LOC106341348 LOC106341351 LOC106341354 LOC106342005 LOC106342281 LOC106342520 LOC106342605 LOC106342642 LOC106342655 LOC106342692 LOC106343928 LOC106345052 TRNAA-CGC TRNAR-CCG

Targets with a motif in a conserved element (808):
LOC106292545, LOC106292554, LOC106292576, LOC106292581, LOC106292645, LOC106292702, LOC106292729, LOC106292767, LOC106292804, LOC106292808, LOC106292847, LOC106292889, LOC106292929, LOC106293021, LOC106293072, LOC106293169, LOC106293225, LOC106293235, LOC106293462, LOC106293543, LOC106293549, LOC106293574, LOC106293699, LOC106293899, LOC106293937,
LOC106294050, LOC106294334, LOC106294403, LOC106294529, LOC106294533, LOC106294739, LOC106294742, LOC106294757, LOC106294779, LOC106294803, LOC106294845, LOC106294852, LOC106294936, LOC106294980, LOC106294988, LOC106295010, LOC106295101, LOC106295112, LOC106295172, LOC106295179, LOC106295187, LOC106295198, LOC106295215, LOC106295301, LOC106295312,
LOC106295326, LOC106295374, LOC106295376, LOC106295413, LOC106295489, LOC106295548, LOC106295649, LOC106295666, LOC106295781, LOC106295791, LOC106295805, LOC106295851, LOC106295870, LOC106295910, LOC106296015, LOC106296040, LOC106296130, LOC106296299, LOC106296411, LOC106296431, LOC106296453, LOC106296493, LOC106296510, LOC106296514, LOC106296520,
LOC106296628, LOC106296706, LOC106296758, LOC106296770, LOC106296804, LOC106296853, LOC106296868, LOC106296872, LOC106296918, LOC106296961, LOC106296984, LOC106297080, LOC106297083, LOC106297090, LOC106297101, LOC106297175, LOC106297180, LOC106297217, LOC106297584, LOC106297607, LOC106297667, LOC106297818, LOC106297867, LOC106298148, LOC106298222,
LOC106298291, LOC106298369, LOC106298370, LOC106298378, LOC106298469, LOC106298496, LOC106298530, LOC106298550, LOC106298579, LOC106298597, LOC106299015, LOC106299167, LOC106299194, LOC106299251, LOC106299267, LOC106299445, LOC106299519, LOC106299530, LOC106299821, LOC106299947, LOC106300037, LOC106300160, LOC106300182, LOC106300213, LOC106300228,
LOC106300246, LOC106300300, LOC106300315, LOC106300337, LOC106300363, LOC106300447, LOC106300458, LOC106300516, LOC106300591, LOC106300595, LOC106300647, LOC106300708, LOC106300716, LOC106300805, LOC106300831, LOC106300836, LOC106301027, LOC106301049, LOC106301100, LOC106301231, LOC106301281, LOC106301294, LOC106301336, LOC106301354, LOC106301485,
LOC106301487, LOC106301513, LOC106301607, LOC106301650, LOC106301742, LOC106301744, LOC106301888, LOC106302016, LOC106302397, LOC106302412, LOC106302821, LOC106303037, LOC106303346, LOC106303429, LOC106303480, LOC106303563, LOC106303698, LOC106303733, LOC106303859, LOC106303861, LOC106303907, LOC106303943, LOC106304031, LOC106304073, LOC106304215,
LOC106304313, LOC106304509, LOC106304528, LOC106304692, LOC106304708, LOC106304721, LOC106304846, LOC106304861, LOC106304870, LOC106304881, LOC106304909, LOC106304980, LOC106305155, LOC106305198, LOC106305330, LOC106305626, LOC106305668, LOC106305671, LOC106305694, LOC106305698, LOC106305707, LOC106305728, LOC106305765, LOC106305806, LOC106305842,
LOC106305860, LOC106305864, LOC106305904, LOC106305912, LOC106305958, LOC106306022, LOC106306024, LOC106306027, LOC106306038, LOC106306081, LOC106306104, LOC106306185, LOC106306198, LOC106306205, LOC106306252, LOC106306257, LOC106306395, LOC106306427, LOC106306444, LOC106306452, LOC106306455, LOC106306460, LOC106306477, LOC106306532, LOC106306535,
LOC106306615, LOC106306790, LOC106306910, LOC106306926, LOC106306961, LOC106307043, LOC106307056, LOC106307160, LOC106307165, LOC106307235, LOC106307242, LOC106307286, LOC106307400, LOC106307445, LOC106307461, LOC106307619, LOC106307631, LOC106307649, LOC106307689, LOC106307730, LOC106307757, LOC106307861, LOC106307948, LOC106307983, LOC106308015,
LOC106308021, LOC106308276, LOC106308728, LOC106308858, LOC106309025, LOC106309170, LOC106309214, LOC106309248, LOC106309249, LOC106309317, LOC106309353, LOC106309370, LOC106309526, LOC106309531, LOC106309572, LOC106309606, LOC106309607, LOC106309608, LOC106309635, LOC106309651, LOC106309668, LOC106309716, LOC106309735, LOC106309757, LOC106309783,
LOC106309884, LOC106309907, LOC106309962, LOC106310130, LOC106310133, LOC106310199, LOC106310209, LOC106310305, LOC106310504, LOC106310549, LOC106310594, LOC106310618, LOC106310632, LOC106310673, LOC106310683, LOC106310721, LOC106310862, LOC106310963, LOC106311011, LOC106311037, LOC106311087, LOC106311090, LOC106311146, LOC106311247, LOC106311382,
LOC106311440, LOC106311471, LOC106311475, LOC106311568, LOC106311572, LOC106311597, LOC106311654, LOC106311705, LOC106311729, LOC106311919, LOC106311944, LOC106311962, LOC106311999, LOC106312055, LOC106312114, LOC106312134, LOC106312161, LOC106312165, LOC106312207, LOC106312217, LOC106312221, LOC106312249, LOC106312252, LOC106312260, LOC106312262,
LOC106312263, LOC106312289, LOC106312297, LOC106312319, LOC106312360, LOC106312367, LOC106312455, LOC106312468, LOC106312648, LOC106312671, LOC106312700, LOC106312743, LOC106312758, LOC106312777, LOC106312841, LOC106312859, LOC106312971, LOC106313020, LOC106313140, LOC106313164, LOC106313176, LOC106313418, LOC106313420, LOC106313487, LOC106313560,
LOC106313578, LOC106313614, LOC106313661, LOC106313706, LOC106313746, LOC106313788, LOC106313879, LOC106313937, LOC106313951, LOC106314058, LOC106314480, LOC106314699, LOC106314959, LOC106314994, LOC106315033, LOC106315119, LOC106315388, LOC106315429, LOC106315538, LOC106315546, LOC106315587, LOC106315610, LOC106315663, LOC106315732, LOC106315749,
LOC106315771, LOC106315861, LOC106315991, LOC106315992, LOC106316100, LOC106316157, LOC106316243, LOC106316433, LOC106316459, LOC106316474, LOC106316478, LOC106316511, LOC106316541, LOC106316581, LOC106316613, LOC106316655, LOC106316680, LOC106316763, LOC106316790, LOC106317086, LOC106317123, LOC106317133, LOC106317177, LOC106317201, LOC106317211,
LOC106317212, LOC106317356, LOC106317359, LOC106317384, LOC106317408, LOC106317412, LOC106317535, LOC106317580, LOC106317621, LOC106317729, LOC106317774, LOC106317834, LOC106318029, LOC106318048, LOC106318049, LOC106318149, LOC106318159, LOC106318237, LOC106318260, LOC106318275, LOC106318280, LOC106318429, LOC106318531, LOC106318573, LOC106318593,
LOC106318637, LOC106318663, LOC106318712, LOC106318788, LOC106318799, LOC106318818, LOC106318832, LOC106318833, LOC106318882, LOC106318909, LOC106318928, LOC106319014, LOC106319067, LOC106319093, LOC106319110, LOC106319139, LOC106319174, LOC106319298, LOC106319309, LOC106319346, LOC106319395, LOC106319402, LOC106319408, LOC106319444, LOC106319450,
LOC106319689, LOC106319706, LOC106319757, LOC106319833, LOC106319934, LOC106319936, LOC106320012, LOC106320034, LOC106320163, LOC106320757, LOC106320765, LOC106321678, LOC106321836, LOC106322008, LOC106322088, LOC106322162, LOC106322443, LOC106322445, LOC106322570, LOC106322655, LOC106322670, LOC106322679, LOC106322872, LOC106323021, LOC106323043,
LOC106323068, LOC106323080, LOC106323128, LOC106323145, LOC106323228, LOC106323529, LOC106323649, LOC106323833, LOC106323935, LOC106324379, LOC106324589, LOC106324625, LOC106324630, LOC106324633, LOC106324681, LOC106324693, LOC106324718, LOC106324766, LOC106324769, LOC106324781, LOC106324785, LOC106324819, LOC106324831, LOC106324869, LOC106324895,
LOC106325000, LOC106325009, LOC106325029, LOC106325049, LOC106325088, LOC106325200, LOC106325258, LOC106325367, LOC106325405, LOC106325431, LOC106325543, LOC106325708, LOC106325714, LOC106325814, LOC106325863, LOC106325952, LOC106326410, LOC106326414, LOC106326637, LOC106326772, LOC106326842, LOC106326878, LOC106326880, LOC106326906, LOC106326982,
LOC106327018, LOC106327180, LOC106327193, LOC106327201, LOC106327296, LOC106327423, LOC106327426, LOC106327537, LOC106327602, LOC106327634, LOC106327673, LOC106327682, LOC106327705, LOC106327706, LOC106327745, LOC106327792, LOC106327806, LOC106327820, LOC106327821, LOC106327902, LOC106327909, LOC106327927, LOC106327948, LOC106327994, LOC106328006,
LOC106328029, LOC106328049, LOC106328052, LOC106328070, LOC106328075, LOC106328178, LOC106328232, LOC106328366, LOC106328376, LOC106328387, LOC106328389, LOC106328436, LOC106328486, LOC106328597, LOC106328654, LOC106328669, LOC106328671, LOC106328679, LOC106328719, LOC106328758, LOC106328759, LOC106328784, LOC106328808, LOC106328814, LOC106328821,
LOC106328933, LOC106329053, LOC106329080, LOC106329102, LOC106329338, LOC106329366, LOC106329374, LOC106329595, LOC106329620, LOC106329623, LOC106329687, LOC106329787, LOC106329801, LOC106329870, LOC106330047, LOC106330109, LOC106330217, LOC106330893, LOC106330900, LOC106331279, LOC106331370, LOC106331385, LOC106331484, LOC106331487, LOC106331510,
LOC106331579, LOC106331595, LOC106331714, LOC106331737, LOC106331829, LOC106331865, LOC106331962, LOC106331987, LOC106332128, LOC106332152, LOC106332192, LOC106332267, LOC106332294, LOC106332320, LOC106332362, LOC106332626, LOC106332627, LOC106332631, LOC106332669, LOC106332951, LOC106332965, LOC106332968, LOC106333234, LOC106333261, LOC106333408,
LOC106333566, LOC106333905, LOC106334019, LOC106334043, LOC106334279, LOC106334282, LOC106334474, LOC106334475, LOC106334534, LOC106334536, LOC106334593, LOC106334654, LOC106334678, LOC106334708, LOC106334756, LOC106334769, LOC106334804, LOC106334964, LOC106334985, LOC106334987, LOC106335025, LOC106335043, LOC106335059, LOC106335064, LOC106335117,
LOC106335140, LOC106335141, LOC106335147, LOC106335255, LOC106335262, LOC106335301, LOC106335304, LOC106335308, LOC106335338, LOC106335371, LOC106335412, LOC106335470, LOC106335514, LOC106335540, LOC106335565, LOC106335613, LOC106335679, LOC106335688, LOC106335749, LOC106335780, LOC106335788, LOC106335792, LOC106335796, LOC106335806, LOC106335834,
LOC106335857, LOC106335880, LOC106335888, LOC106335889, LOC106335891, LOC106335907, LOC106335996, LOC106335999, LOC106336019, LOC106336053, LOC106336164, LOC106336206, LOC106336218, LOC106336266, LOC106336293, LOC106336302, LOC106336354, LOC106336394, LOC106336411, LOC106336463, LOC106336495, LOC106336605, LOC106336724, LOC106336796, LOC106336816,
LOC106336829, LOC106336849, LOC106337040, LOC106337051, LOC106337149, LOC106337167, LOC106337393, LOC106337405, LOC106337431, LOC106337433, LOC106337458, LOC106337467, LOC106337543, LOC106337695, LOC106337701, LOC106337806, LOC106337854, LOC106338220, LOC106338456, LOC106338642, LOC106338648, LOC106338799, LOC106339024, LOC106339394, LOC106339398,
LOC106339471, LOC106339498, LOC106339517, LOC106339645, LOC106339677, LOC106339832, LOC106339870, LOC106339879, LOC106340116, LOC106340377, LOC106340413, LOC106340477, LOC106340486, LOC106340815, LOC106340916, LOC106341092, LOC106341221, LOC106341380, LOC106341401, LOC106341613, LOC106341636, LOC106341713, LOC106341726, LOC106341760, LOC106341879,
LOC106341925, LOC106341928, LOC106341929, LOC106341947, LOC106341950, LOC106341966, LOC106341988, LOC106342030, LOC106342048, LOC106342071, LOC106342199, LOC106342232, LOC106342266, LOC106342309, LOC106342314, LOC106342323, LOC106342358, LOC106342477, LOC106342503, LOC106342672, LOC106342691, LOC106342704, LOC106342758, LOC106342833, LOC106342874,
LOC106342891, LOC106342901, LOC106342912, LOC106342959, LOC106342980, LOC106343058, LOC106343120, LOC106343256, LOC106343316, LOC106343360, LOC106343361, LOC106343391, LOC106343400, LOC106343401, LOC106343504, LOC106343574, LOC106343583, LOC106343619, LOC106343698, LOC106343760, LOC106343795, LOC106343813, LOC106343830, LOC106343903, LOC106343920,
LOC106343923, LOC106344328, LOC106344982, TRNAD-GUC, TRNAF-GAA, TRNAK-CUU, TRNAL-AAG, TRNAW-CCA
